Methionine biosynthesis in Candidatus Methanoplasma termitum MpT1

Genome GCF_000800805.1 (Thermoplasmatota); 4 of 10 orthologous groups present.

- ThrA, Homoserine dehydrogenase (COG0460; EC 1.1.1.3): Mpt1_RS04045 (WP_048112412.1, 340 aa), Mpt1_RS06685 (WP_052399330.1, 333 aa)
- MetA, Homoserine O-succinyltransferase (COG1897; EC 2.3.1.46): Mpt1_RS01710 (WP_048111578.1, 310 aa)
- MET17, O-acetylhomoserine sulfhydrylase (COG2873; EC 2.5.1.49): Mpt1_RS01570 (WP_274518179.1, 418 aa)
- MetK2, Archaeal S-adenosylmethionine synthetase (COG1812; EC 2.5.1.6): Mpt1_RS01925 (WP_048111612.1, 408 aa)
Not found in this genome: MetC (COG0626), MET2 (COG2021), MetE (COG0620), MetH1 (COG0646), MetH2 (COG1410), MetK (COG0192)
